Heme O biosynthesis in Leeia aquatica

Class: Porphyrin-containing compound metabolism. Proteins placed by automatic annotation (unreviewed entries).

Sub-pathway: heme O from protoheme
Step 1 of 1: heme o synthase (EC 2.5.1.141). Genes: ctaB (HF682_07320, A0A847S7X2)
  heme b + (2E,6E)-farnesyl diphosphate + H2O = Fe(II)-heme o + diphosphate [RHEA:28070]
